Ribosome - Singulisphaera acidiphila
KEGG pathway saci03010
Organism: Singulisphaera acidiphila (Prokaryotes > Bacteria > Planctomycetota > Singulisphaera)
Derived from the reference map by orthology, which does not show that the pathway is active here.
Class: Genetic Information Processing > Translation

Genes:
- Sinac_2503: ribosomal protein S1 [K02945]
- Sinac_2238: ribosomal protein S1 [K02945]
- Sinac_5587: ribosomal protein S2 [K02967]
- Sinac_0479: ribosomal protein S3, bacterial type [K02982]
- Sinac_0461: ribosomal protein S4, bacterial/organelle type [K02986]
- Sinac_0468: ribosomal protein S5, bacterial/organelle type [K02988]
- Sinac_0833: ribosomal protein S6 [K02990]
- Sinac_0492: ribosomal protein S7, bacterial/organelle [K02992]
- Sinac_0471: ribosomal protein S8 [K02994]
- Sinac_5143: ribosomal protein S9 [K02996]
- Sinac_0486: ribosomal protein S10, bacterial/organelle [K02946]
- Sinac_0462: 30S ribosomal protein S11 [K02948]
- Sinac_0493: ribosomal protein S12, bacterial/organelle [K02950]
- Sinac_0463: 30S ribosomal protein S13 [K02952]
- Sinac_0472: ribosomal protein S14 [K02954]
- Sinac_2628: ribosomal protein S15 [K02956]
- Sinac_3559: ribosomal protein S16 [K02959]
- Sinac_0476: 30S ribosomal protein S17 [K02961]
- Sinac_5244: ribosomal protein S18 [K02963]
- Sinac_0481: ribosomal protein S19, bacterial/organelle [K02965]
- Sinac_4855: ribosomal protein S20 [K02968]
- Sinac_5260: ribosomal protein S21 [K02970]
- Sinac_0504: ribosomal protein L1 [K02863]
- Sinac_0482: ribosomal protein L2, bacterial/organellar [K02886]
- Sinac_0485: 50S ribosomal protein L3, bacterial [K02906]
- Sinac_0484: 50S ribosomal protein L4, bacterial/organelle [K02926]
- Sinac_0473: ribosomal protein L5 [K02931]
- Sinac_0470: ribosomal protein L6, bacterial type [K02933]
- Sinac_0502: ribosomal protein L7/L12 [K02935]
- Sinac_0835: ribosomal protein L9 [K02939]
- Sinac_0503: ribosomal protein L10 [K02864]
- Sinac_0505: 50S ribosomal protein L11 [K02867]
- Sinac_5144: ribosomal protein L13, bacterial type [K02871]
- Sinac_0475: ribosomal protein L14, bacterial/organelle [K02874]
- Sinac_0467: ribosomal protein L15, bacterial/organelle [K02876]
- Sinac_0478: ribosomal protein L16, bacterial/organelle [K02878]
- Sinac_0459: ribosomal protein L17 [K02879]
- Sinac_0469: ribosomal protein L18, bacterial type [K02881]
- Sinac_3557: ribosomal protein L19 [K02884]
- Sinac_0985: ribosomal protein L20 [K02887]
- Sinac_3258: ribosomal protein L21 [K02888]
- Sinac_0480: ribosomal protein L22, bacterial type [K02890]
- Sinac_0483: ribosomal protein L23 [K02892]
- Sinac_0474: ribosomal protein L24, bacterial/organelle [K02895]
- Sinac_0831: ribosomal protein L25, Ctc-form [K02897]
- Sinac_6519: ribosomal protein L27 [K02899]
- Sinac_2344: ribosomal protein L28 [K02902]
- Sinac_0477: ribosomal protein L29 [K02904]
- Sinac_3157: ribosomal protein L31 [K02909]
- Sinac_2343: ribosomal protein L32 [K02911]
- Sinac_4509: ribosomal protein L33 [K02913]
- Sinac_0509: ribosomal protein L33 [K02913]
- Sinac_0984: ribosomal protein L35 [K02916]
- Sinac_0464: ribosomal protein L36, bacterial type [K02919]
- Sinac_3310: 16S ribosomal RNA [K01977]
- Sinac_3773: 16S ribosomal RNA [K01977]
- Sinac_6238: 16S ribosomal RNA [K01977]
- Sinac_3707: 16S ribosomal RNA [K01977]
- Sinac_5935: 16S ribosomal RNA [K01977]
- Sinac_5862: 16S ribosomal RNA [K01977]
- Sinac_2684: 16S ribosomal RNA [K01977]
- Sinac_4695: 16S ribosomal RNA [K01977]
- Sinac_2685: 23S ribosomal RNA [K01980]
- Sinac_3774: 23S ribosomal RNA [K01980]
- Sinac_3311: 23S ribosomal RNA [K01980]
- Sinac_3708: 23S ribosomal RNA [K01980]
- Sinac_5861: 23S ribosomal RNA [K01980]
- Sinac_4696: 23S ribosomal RNA [K01980]
- Sinac_5934: 23S ribosomal RNA [K01980]
- Sinac_6237: 23S ribosomal RNA [K01980]
- Sinac_2686: 5S ribosomal RNA [K01985]
- Sinac_5860: 5S ribosomal RNA [K01985]
- Sinac_3775: 5S ribosomal RNA [K01985]
- Sinac_5933: 5S ribosomal RNA [K01985]
- Sinac_3709: 5S ribosomal RNA [K01985]
- Sinac_6236: 5S ribosomal RNA [K01985]
- Sinac_4697: 5S ribosomal RNA [K01985]
- Sinac_3312: 5S ribosomal RNA [K01985]
